# Kitasatospora sp. CMC57

Carbohydrate-active enzymes of this genome, by CAZy family (locus or protein name [GenBank protein]).
Taxonomy ID: 3231513
Lineage: cellular organisms; Bacteria; Bacillati; Actinomycetota; Actinomycetes; Kitasatosporales; Streptomycetaceae; Kitasatospora; unclassified Kitasatospora
Glycoside Hydrolases (GH) in 153 proteins; GlycosylTransferases (GT) in 68 proteins; Polysaccharide Lyases (PL) in 5 proteins; Carbohydrate Esterases (CE) in 20 proteins; Auxiliary Activitys (AA) in 2 proteins; Carbohydrate-Binding Modules (CBM) in 115 proteins

GH1 (6): KCMC57_43270 [BFP47959.1]; KCMC57_50400 [BFP48672.1]; KCMC57_07520 [BFP44384.1]; KCMC57_58930 [BFP49525.1]; KCMC57_50830 [BFP48715.1]; KCMC57_15560 [BFP45188.1]
GH2 (2): KCMC57_14950 [BFP45127.1]; KCMC57_05270 [BFP44159.1]
GH3 (4): KCMC57_35550 [BFP47187.1]; KCMC57_24630 [BFP46095.1]; KCMC57_07540 [BFP44386.1]; KCMC57_07810 [BFP44413.1]
GH4 (1): KCMC57_19830 [BFP45615.1]
GH5 (4): KCMC57_15080 [BFP45140.1]; KCMC57_20080 [BFV56911.1]; KCMC57_05590 [BFP44191.1]; KCMC57_59770 [BFP49609.1]
GH5+CBM10+CBM10 (1): KCMC57_15090 [BFP45141.1]
GH5+CBM2 (2): KCMC57_60430 [BFP49675.1]; KCMC57_05240 [BFP44156.1]
GH5+CBM46 (2): KCMC57_56730 (fragment) [BFP49305.1]; KCMC57_07630 [BFP44395.1]
GH6 (2): KCMC57_15500 [BFP45182.1]; KCMC57_15490 [BFP45181.1]
GH6+CBM2 (1): KCMC57_10890 [BFP44721.1]
GH9+CBM2 (1): KCMC57_15610 [BFP45193.1]
GH10+CBM13 (1): KCMC57_07740 [BFP44406.1]
GH10+CBM13+GH62 (1): KCMC57_35990 [BFP47231.1]
GH10+CBM2 (1): KCMC57_07760 [BFP44408.1]
GH11+CBM2 (1): KCMC57_47130 [BFP48345.1]
GH12 (1): KCMC57_06760 [BFP44308.1]
GH12+CBM13 (1): KCMC57_24750 [BFP46107.1]
GH13 (5): KCMC57_23390 [BFP45971.1]; KCMC57_50140 (TreY) [BFP48646.1]; KCMC57_36540 [BFP47286.1]; KCMC57_53910 [BFP49023.1]; KCMC57_23400 (TreS) [BFP45972.1]
GH13+CBM25+CBM20 (1): KCMC57_46990 [BFP48331.1]
GH13+CBM41+CBM41+CBM48+GH13 (1): KCMC57_46910 (PulA) [BFP48323.1]
GH15 (2): KCMC57_17310 [BFP45363.1]; KCMC57_10880 [BFP44720.1]
GH16 (4): KCMC57_06770 [BFP44309.1]; KCMC57_11770 [BFP44809.1]; KCMC57_01880 [BFP43820.1]; KCMC57_06670 [BFP44299.1]
GH16+CBM13 (1): KCMC57_04130 [BFP44045.1]
GH18 (2): KCMC57_43850 [BFP48017.1]; KCMC57_20700 [BFP45702.1]
GH18+CBM13 (1): KCMC57_45680 [BFP48200.1]
GH18+CBM16 (1): KCMC57_07260 [BFP44358.1]
GH18+CBM5 (2): KCMC57_46070 [BFP48239.1]; KCMC57_up42250 [BFV59121.1]
GH20 (2): KCMC57_14110 [BFP45043.1]; KCMC57_41490 [BFP47781.1]
GH23 (1): KCMC57_29630 (TgdA) [BFP46595.1]
GH25 (1): KCMC57_03060 [BFP43938.1]
GH26 (1): KCMC57_24770 [BFP46109.1]
GH27+CBM13 (2): KCMC57_53200 [BFP48952.1]; KCMC57_47510 [BFP48383.1]
GH29+CBM13 (2): KCMC57_01830 [BFP43815.1]; KCMC57_07670 [BFP44399.1]
GH29+CBM32+CBM13 (1): KCMC57_16170 [BFP45249.1]
GH31 (2): KCMC57_56760 [BFP49308.1]; KCMC57_07510 (YicI) [BFP44383.1]
GH31+CBM51 (1): KCMC57_53610 [BFP48993.1]
GH35 (1): KCMC57_28540 [BFP46486.1]
GH36 (3): KCMC57_07600 [BFP44392.1]; KCMC57_29080 [BFP46540.1]; KCMC57_09590 [BFP44591.1]
GH38 (1): KCMC57_59780 [BFP49610.1]
GH39 (1): KCMC57_03090 (fragment) [BFP43941.1]
GH39+CBM35+CBM35+CBM35 (1): KCMC57_03100 [BFP43942.1]
GH42 (4): KCMC57_18420 [BFP45474.1]; KCMC57_10430 [BFP44675.1]; KCMC57_07640 [BFP44396.1]; KCMC57_07590 [BFP44391.1]
GH43 (2): KCMC57_56810 (fragment) [BFP49313.1]; KCMC57_56800 (fragment) [BFP49312.1]
GH43+CBM13 (2): KCMC57_02230 [BFP43855.1]; KCMC57_16190 [BFP45251.1]
GH43+CBM42 (3): KCMC57_02220 [BFP43854.1]; KCMC57_02210 [BFP43853.1]; KCMC57_62170 [BFP49849.1]
GH43+CBM6+CBM13 (1): KCMC57_47550 [BFP48387.1]
GH43+CBM91 (1): KCMC57_07610 [BFP44393.1]
GH43+CBM91+CBM13 (1): KCMC57_52360 [BFP48868.1]
GH44+CBM2 (1): KCMC57_60770 [BFP49709.1]
GH46 (1): KCMC57_09330 [BFP44565.1]
GH51 (1): KCMC57_47650 [BFP48397.1]
GH54+CBM13 (3): KCMC57_47500 [BFP48382.1]; KCMC57_12860 [BFP44918.1]; KCMC57_53220 [BFP48954.1]
GH54+CBM42 (2): KCMC57_56710 [BFV60580.1]; KCMC57_56700 [BFP49302.1]
GH59+CBM16+CBM13 (1): KCMC57_up43510 [BFV59247.1]
GH62 (1): KCMC57_47540 (fragment) [BFP48386.1]
GH63 (1): KCMC57_03160 [BFP43948.1]
GH64 (1): KCMC57_49090 [BFP48541.1]
GH65 (2): KCMC57_30160 [BFP46648.1]; KCMC57_57450 [BFP49377.1]
GH77 (1): KCMC57_19750 (MalQ) [BFP45607.1]
GH81 (1): KCMC57_50440 [BFP48676.1]
GH84+CBM32 (1): KCMC57_19760 [BFP45608.1]
GH87+CBM32+CBM32 (1): KCMC57_36570 [BFP47289.1]
GH95 (1): KCMC57_51040 [BFP48736.1]
GH97 (1): KCMC57_01340 (fragment) [BFP43766.1]
GH141+CBM13 (1): KCMC57_07850 [BFP44417.1]
GH146+CBMnc+CBMnc (1): KCMC57_45330 [BFP48165.1]
GH154 (1): KCMC57_51490 [BFP48781.1]
GH176 (1): KCMC57_20650 [BFP45697.1]
GH178 (1): KCMC57_46270 [BFP48259.1]
GH183 (1): KCMC57_59620 [BFP49594.1]
GH184 (2): KCMC57_25640 [BFP46196.1]; KCMC57_59630 [BFP49595.1]
GHnc (7): KCMC57_51020 [BFP48734.1]; KCMC57_18640 [BFP45496.1]; KCMC57_10080 [BFP44640.1]; KCMC57_17100 [BFP45342.1]; KCMC57_07140 [BFP44346.1]; KCMC57_17890 [BFP45421.1]; KCMC57_15250 [BFP45157.1]
GHnc+CBM13 (1): KCMC57_07690 [BFP44401.1]
GHnc+CBM50 (4): KCMC57_62530 (Rpfa_3) [BFP49885.1]; KCMC57_26830 (Rpfa_2) [BFP46315.1]; KCMC57_53950 [BFP49027.1]; KCMC57_17110 (Rpfa_1) [BFP45343.1]
GT1 (4): KCMC57_58110 [BFP49443.1]; KCMC57_61050 [BFP49737.1]; KCMC57_05600 (IroB) [BFP44192.1]; KCMC57_02560 [BFP43888.1]
GT2 (24): KCMC57_38260 [BFP47458.1]; KCMC57_35530 [BFP47185.1]; KCMC57_32100 [BFP46842.1]; KCMC57_19590 [BFP45591.1]; KCMC57_39800 [BFP47612.1]; KCMC57_54850 [BFP49117.1]; KCMC57_31180 [BFP46750.1]; KCMC57_40790 [BFP47711.1]; KCMC57_10830 [BFP44715.1]; KCMC57_06680 [BFP44300.1]; KCMC57_42260 [BFP47858.1]; KCMC57_38750 [BFP47507.1]; KCMC57_52740 [BFP48906.1]; KCMC57_27850 [BFP46417.1]; KCMC57_05850 [BFP44217.1]; KCMC57_16570 (MftF) [BFP45289.1]; KCMC57_52040 [BFP48836.1]; KCMC57_24760 [BFP46108.1]; KCMC57_38740 [BFP47506.1]; KCMC57_10840 [BFP44716.1]; KCMC57_54880 [BFP49120.1]; KCMC57_39790 [BFP47611.1]; KCMC57_12090 [BFP44841.1]; KCMC57_up10940 (fragment) [BFV55990.1]
GT4 (15): KCMC57_08800 [BFP44512.1]; KCMC57_17960 [BFP45428.1]; KCMC57_54830 [BFP49115.1]; KCMC57_54780 [BFP49110.1]; KCMC57_25320 [BFP46164.1]; KCMC57_14540 [BFP45086.1]; KCMC57_46250 [BFP48257.1]; KCMC57_54750 [BFP49107.1]; KCMC57_54770 [BFP49109.1]; KCMC57_58120 [BFP49444.1]; KCMC57_36260 (MshA) [BFP47258.1]; KCMC57_17320 [BFP45364.1]; KCMC57_17920 [BFP45424.1]; KCMC57_48310 [BFP48463.1]; KCMC57_54920 [BFP49124.1]
GT20 (1): KCMC57_29020 [BFP46534.1]
GT28 (2): KCMC57_48810 (MurG) [BFP48513.1]; KCMC57_61730 [BFP49805.1]
GT35 (1): KCMC57_23380 [BFP45970.1]
GT39 (2): KCMC57_27260 [BFP46358.1]; KCMC57_46110 [BFP48243.1]
GT51 (5): KCMC57_31380 [BFP46770.1]; KCMC57_42200 [BFP47852.1]; KCMC57_42530 [BFP47885.1]; KCMC57_35000 [BFP47132.1]; KCMC57_up15330 [BFV56429.1]
GT51+GT51 (1): KCMC57_15270 [BFP45159.1]
GT81 (1): KCMC57_29010 [BFP46533.1]
GT87 (2): KCMC57_27320 [BFP46364.1]; KCMC57_41790 [BFP47811.1]
GT119 (4): KCMC57_31910 [BFP46823.1]; KCMC57_48800 (FtsW) [BFP48512.1]; KCMC57_44130 (RodA) [BFP48045.1]; KCMC57_27340 [BFP46366.1]
GTnc (4): KCMC57_53350 (fragment) [BFV60244.1]; KCMC57_52750 [BFP48907.1]; KCMC57_40910 [BFP47723.1]; KCMC57_34630 [BFP47095.1]
PL1 (1): KCMC57_53550 [BFP48987.1]
PL6 (1): KCMC57_61560 [BFP49788.1]
PL8+CBM96 (1): KCMC57_07040 [BFP44336.1]
PL9 (1): KCMC57_63200 [BFP49952.1]
PLnc (1): KCMC57_05290 [BFP44161.1]
CE1 (1): KCMC57_15800 [BFP45212.1]
CE1+CBM13 (1): KCMC57_58950 [BFP49527.1]
CE3+CBM13 (1): KCMC57_01860 [BFP43818.1]
CE4 (5): KCMC57_50190 [BFP48651.1]; KCMC57_56740 (fragment) [BFP49306.1]; KCMC57_05490 (fragment) [BFP44181.1]; KCMC57_54910 [BFP49123.1]; KCMC57_up61880 [BFV61084.1]
CE4+GT2 (2): KCMC57_52870 [BFP48919.1]; KCMC57_15230 [BFP45155.1]
CE7 (2): KCMC57_07530 [BFP44385.1]; KCMC57_00960 (fragment) [BFV54998.1]
CE8 (1): KCMC57_53540 [BFP48986.1]
CE9 (1): KCMC57_29170 (NagA) [BFP46549.1]
CE14 (3): KCMC57_26560 (McA) [BFP46288.1]; KCMC57_61660 [BFP49798.1]; KCMC57_25760 (MshB) [BFP46208.1]
CEnc+CBM13 (1): KCMC57_41400 [BFP47772.1]
AA10 (2): KCMC57_42320 [BFP47864.1]; KCMC57_36300 [BFP47262.1]
CBM2+GH18 (2): KCMC57_53730 [BFP49005.1]; KCMC57_41780 [BFP47810.1]
CBM2+GH48 (1): KCMC57_18000 [BFP45432.1]
CBM5+CBM12+GH19 (1): KCMC57_46560 [BFP48288.1]
CBM12 (2): KCMC57_54560 [BFP49088.1]; KCMC57_07310 [BFP44363.1]
CBM13 (8): KCMC57_01370 [BFP43769.1]; KCMC57_10370 [BFP44669.1]; KCMC57_34520 [BFP47084.1]; KCMC57_58430 [BFP49475.1]; KCMC57_37390 [BFP47371.1]; KCMC57_00450 [BFP43677.1]; KCMC57_56590 [BFP49291.1]; KCMC57_56790 (fragment) [BFV60588.1]
CBM13+CBM32 (1): KCMC57_14100 [BFP45042.1]
CBM13+CE2 (1): KCMC57_01840 [BFP43816.1]
CBM13+CE8+GH28 (1): KCMC57_63210 [BFP49953.1]
CBM13+GH141 (1): KCMC57_12850 [BFP44917.1]
CBM13+GH55 (1): KCMC57_04240 [BFP44056.1]
CBM13+GH62 (3): KCMC57_01350 [BFP43767.1]; KCMC57_56720 [BFP49304.1]; KCMC57_47120 [BFP48344.1]
CBM13+GH74 (1): KCMC57_07700 [BFP44402.1]
CBM16 (1): KCMC57_11990 [BFP44831.1]
CBM16+GH136 (1): KCMC57_51430 [BFP48775.1]
CBM16+GH18 (3): KCMC57_61210 [BFP49753.1]; KCMC57_43130 [BFP47945.1]; KCMC57_26370 [BFP46269.1]
CBM25+CBM25+GH13 (1): KCMC57_11790 [BFP44811.1]
CBM32 (2): KCMC57_03350 [BFP43967.1]; KCMC57_02850 [BFP43917.1]
CBM32+CBM13+GH29 (1): KCMC57_01360 [BFP43768.1]
CBM32+CBM32+CBM32+GH87 (1): KCMC57_36550 [BFP47287.1]
CBM32+CBM32+GH55 (1): KCMC57_50780 [BFP48710.1]
CBM32+GH8 (1): KCMC57_37400 [BFP47372.1]
CBM32+GH85 (1): KCMC57_59730 [BFP49605.1]
CBM35 (1): KCMC57_29190 [BFP46551.1]
CBM35+CBM35 (1): KCMC57_20710 [BFP45703.1]
CBM42 (1): KCMC57_36000 [BFP47232.1]
CBM48+GH13 (4): KCMC57_50130 (TreZ) [BFP48645.1]; KCMC57_50150 (Glgx_2) [BFP48647.1]; KCMC57_23350 (Glgx_1) [BFP45967.1]; KCMC57_23420 (GlgB) [BFP45974.1]
CBM50 (1): KCMC57_43980 [BFP48030.1]
CBM50+CBM50 (1): KCMC57_11100 [BFP44742.1]
CBM51 (1): KCMC57_59510 [BFP49583.1]
CBM61+GH53 (1): KCMC57_18410 [BFP45473.1]
CBM63 (2): KCMC57_07710 [BFP44403.1]; KCMC57_up07800 [BFV55676.1]
CBMnc (3): KCMC57_29820 [BFP46614.1]; KCMC57_41250 [BFP47757.1]; KCMC57_60180 [BFP49650.1]